Fatty acids biosynthesis in Methylomarinovum caldicuralii IT-9

Genome GCF_033126985.1 (Gammaproteobacteria); 14 of 15 orthologous groups present.

- AccA, Acetyl-CoA carboxylase alpha subunit (COG0825; EC 6.4.1.2): MCIT9_RS03610 (WP_317706054.1, 322 aa)
  hydrogencarbonate + acetyl-CoA + ATP = malonyl-CoA + ADP + phosphate + H(+)
- AccB, Biotin carboxyl carrier protein (COG0511): MCIT9_RS01255 (WP_317705631.1, 156 aa), MCIT9_RS08300 (WP_317704435.1, 590 aa), MCIT9_RS12420 (WP_317705191.1, 605 aa)
- AccC, Biotin carboxylase (COG0439; EC 6.3.4.14): MCIT9_RS01260 (WP_317705632.1, 448 aa)
  N(6)-biotinyl-L-lysyl-[protein] + hydrogencarbonate + ATP = N(6)-carboxybiotinyl-L-lysyl-[protein] + ADP + phosphate + H(+)
- FabD, Malonyl CoA-acyl carrier protein transacylase (COG0331; EC 2.3.1.39): MCIT9_RS09675 (WP_317704684.1, 319 aa)
  holo-[ACP] + malonyl-CoA = malonyl-[ACP] + CoA
- FabH, 3-oxoacyl-[acyl-carrier-protein] synthase III (COG0332; EC 2.3.1.41;EC 2.3.1.180): MCIT9_RS09680 (WP_317704685.1, 319 aa)
  a fatty acyl-[ACP] + malonyl-[ACP] + H(+) = a 3-oxoacyl-[ACP] + holo-[ACP] + CO2; malonyl-[ACP] + acetyl-CoA + H(+) = 3-oxobutanoyl-[ACP] + CO2 + CoA
- FabG, 3-oxoacyl-[acyl-carrier-protein] reductase (COG1028; EC 1.1.1.100): MCIT9_RS01320 (WP_317705644.1, 253 aa), MCIT9_RS02075 (WP_317705777.1, 244 aa), MCIT9_RS03820 (WP_317706091.1, 232 aa), MCIT9_RS03860 (WP_317706099.1, 257 aa), MCIT9_RS09670 (WP_317704683.1, 244 aa), MCIT9_RS10075 (WP_317704755.1, 241 aa)
  a (3R)-hydroxyacyl-[ACP] + NADP(+) = a 3-oxoacyl-[ACP] + NADPH + H(+)
- FabA, 3-hydroxymyristoyl/3-hydroxydecanoyl-[acyl carrier protein] dehydratase (COG0764; EC 4.2.1.59): MCIT9_RS02050 (WP_317705772.1, 116 aa), MCIT9_RS08460 (WP_317704466.1, 172 aa), MCIT9_RS11565 (WP_317705030.1, 147 aa)
  a (3R)-hydroxyacyl-[ACP] = a (2E)-enoyl-[ACP] + H2O
- FabI, Enoyl-[acyl-carrier-protein] reductase (COG0623; EC 1.3.1.9): MCIT9_RS08710 (WP_317704509.1, 261 aa)
  a 2,3-saturated acyl-[ACP] + NAD(+) = a (2E)-enoyl-[ACP] + NADH + H(+)
- FabB, 3-oxoacyl-[acyl-carrier-protein] synthase (COG0304; EC 2.3.1.41): MCIT9_RS02070 (WP_317705776.1, 408 aa), MCIT9_RS02190 (WP_317705798.1, 636 aa), MCIT9_RS08455 (WP_317704465.1, 405 aa), MCIT9_RS09660 (WP_317706733.1, 414 aa)
  a fatty acyl-[ACP] + malonyl-[ACP] + H(+) = a 3-oxoacyl-[ACP] + holo-[ACP] + CO2
- PaaJ, Acetyl-CoA acetyltransferase (COG0183; EC 2.3.1.9): MCIT9_RS12290 (WP_317705166.1, 435 aa)
  2 acetyl-CoA = acetoacetyl-CoA + CoA
- FadB, 3-hydroxyacyl-CoA dehydrogenase (COG1250; EC 1.1.1.35): MCIT9_RS12275 (WP_317705163.1, 674 aa)
  a (3S)-3-hydroxyacyl-CoA + NAD(+) = a 3-oxoacyl-CoA + NADH + H(+)
- CaiD, Enoyl-CoA hydratase/carnithine racemase (COG1024; EC 4.2.1.17;EC 4.2.1.149): MCIT9_RS12275 (WP_317705163.1, 674 aa)
  (1) a 4-saturated-(3S)-3-hydroxyacyl-CoA = a (3E)-enoyl-CoA + H2O. (2) a (3S)-3-hydroxyacyl-CoA = a (2E)-enoyl-CoA + H2O; (R)-carnitinyl-CoA = crotonobetainyl-CoA + H2O
- CaiA, Acyl-CoA dehydrogenase (COG1960; EC 1.3.99.-): MCIT9_RS02115 (WP_317705785.1, 356 aa)
- AcpP, Acyl carrier protein (COG0236): MCIT9_RS02060 (WP_317705774.1, 81 aa), MCIT9_RS02100 (WP_317705782.1, 81 aa), MCIT9_RS02215 (WP_317705803.1, 88 aa), MCIT9_RS05205 (WP_317706350.1, 81 aa), MCIT9_RS09665 (WP_317704682.1, 78 aa), MCIT9_RS10625 (WP_317704862.1, 84 aa)
Not found in this genome: AccD (COG0777)
